A KEGG organism pathway
Organism: Acaryochloris sp. 'Moss Beach' (Prokaryotes > Bacteria > Cyanobacteriota > Acaryochloris)
Genes are placed on KEGG's reference pathway by orthology. The organism may not use every step.

Genes:
HRE53_06420: Rne/Rng family ribonuclease [K08300; EC 3.1.26.12]
eno (HRE53_16390): phosphopyruvate hydratase [K01689; EC 4.2.1.11]
HRE53_24185: polyribonucleotide nucleotidyltransferase [K00962; EC 2.7.7.8]
HRE53_29935: RNB domain-containing ribonuclease [K12573; EC 3.1.13.1]
HRE53_32275: RNB domain-containing ribonuclease [K12573; EC 3.1.13.1]
HRE53_18515: VacB/RNase II family 3'-5' exoribonuclease [K12573; EC 3.1.13.1]
HRE53_06405: DEAD/DEAH box helicase [K05592; EC 5.6.2.7]
HRE53_00460: DEAD/DEAH box helicase [K05592; EC 5.6.2.7]
HRE53_20790: ATP-dependent DNA helicase RecQ [K03654; EC 5.6.2.4]
recQ (HRE53_23655): DNA helicase RecQ [K03654; EC 5.6.2.4]
HRE53_13995: ribonuclease J [K12574; EC 3.1.-.-]
dnaK (HRE53_01245): molecular chaperone DnaK [K04043]
dnaK (HRE53_09780): molecular chaperone DnaK [K04043]
dnaK (HRE53_23965): molecular chaperone DnaK [K04043]
groL (HRE53_29005): chaperonin GroEL [K04077; EC 5.6.1.7]
groL (HRE53_12980): chaperonin GroEL [K04077; EC 5.6.1.7]
groL (HRE53_17970): chaperonin GroEL [K04077; EC 5.6.1.7]
groL (HRE53_27975): chaperonin GroEL [K04077; EC 5.6.1.7]
HRE53_09420: RNA chaperone Hfq [K03666]
ppk1 (HRE53_17025): polyphosphate kinase 1 [K00937; EC 2.7.4.1]
ppk2 (HRE53_00515): polyphosphate kinase 2 [K22468; EC 2.7.4.34]

The pathway described above: RNA degradation - Acaryochloris sp. 'Moss Beach'
KEGG pathway acam03018
Class: Genetic Information Processing > Folding, sorting and degradation
